Organism: Bordetella genomosp. 10. Proteins placed by automatic annotation (unreviewed entries).

Sub-pathway: 1-deoxy-D-xylulose 5-phosphate from D-glyceraldehyde 3-phosphate and pyruvate
Step 1 of 1: 1-deoxy-D-xylulose-5-phosphate synthase (EC 2.2.1.7). Genes: dxs (CAL29_09685, A0A261S926)
  D-glyceraldehyde 3-phosphate + pyruvate + H(+) = 1-deoxy-D-xylulose 5-phosphate + CO2 [RHEA:12605]

Pathway: 1-deoxy-D-xylulose 5-phosphate biosynthesis (metabolic intermediate biosynthesis) in Bordetella genomosp. 10.
